A KEGG organism pathway
Organism: Gardnerella vaginalis HMP9231 (Prokaryotes > Bacteria > Actinomycetota > Gardnerella)
Genes are placed on KEGG's reference pathway by orthology. The organism may not use every step.

Reaction sequence 1
Step 1: beta-D-Glucose 6-phosphate => D-Glucono-1,5-lactone 6-phosphate. beta-D-Glucose 6-phosphate + NADP+ <=> D-Glucono-1,5-lactone 6-phosphate + NADPH + H+ (R02736, EC 1.1.1.363, 1.1.1.49). Catalysed by glucose-6-phosphate 1-dehydrogenase: zwf (HMPREF9231_0195). Alternatively: beta-D-Glucose 6-phosphate + NAD+ <=> D-Glucono-1,5-lactone 6-phosphate + NADH + H+ (R10907, EC 1.1.1.363). Catalysed by glucose-6-phosphate 1-dehydrogenase: zwf.
Step 2: D-Glucono-1,5-lactone 6-phosphate => 6-Phospho-D-gluconate. D-Glucono-1,5-lactone 6-phosphate + H2O <=> 6-Phospho-D-gluconate (R02035, EC 3.1.1.31). Catalysed by 6-phosphogluconolactonase: pgl (HMPREF9231_0193).
Step 3: 6-Phospho-D-gluconate => D-Ribulose 5-phosphate. 6-Phospho-D-gluconate + NADP+ <=> D-Ribulose 5-phosphate + CO2 + NADPH + H+ (R01528, EC 1.1.1.44). Catalysed by 6-phosphogluconate dehydrogenase: gnd (HMPREF9231_0192), gnd (HMPREF9231_1258). Alternatively: 6-Phospho-D-gluconate + NAD+ <=> D-Ribulose 5-phosphate + CO2 + NADH + H+ (R10221, EC 1.1.1.343). Catalysed by 6-phosphogluconate dehydrogenase: gnd.
Step 4: D-Ribulose 5-phosphate <=> D-Xylulose 5-phosphate (R01529, EC 5.1.3.1). Catalysed by ribulose-phosphate 3-epimerase: rpe (HMPREF9231_0758).
Step 5: From the product of step 3: D-Ribulose 5-phosphate <=> D-Ribose 5-phosphate. D-Ribose 5-phosphate <=> D-Ribulose 5-phosphate (R01056, EC 5.3.1.6). Catalysed by ribose 5-phosphate isomerase A: rpiA (HMPREF9231_1170).
Step 6: D-Ribose 5-phosphate + D-Xylulose 5-phosphate <=> Sedoheptulose 7-phosphate + D-Glyceraldehyde 3-phosphate. Sedoheptulose 7-phosphate + D-Glyceraldehyde 3-phosphate <=> D-Ribose 5-phosphate + D-Xylulose 5-phosphate (R01641, EC 2.2.1.1). Catalysed by transketolase: tkt (HMPREF9231_0780).
Step 7: Sedoheptulose 7-phosphate + D-Glyceraldehyde 3-phosphate <=> D-Erythrose 4-phosphate + D-Fructose 6-phosphate (R08575, EC 2.2.1.2). Catalysed by transaldolase: tal (HMPREF9231_0781).
Step 8: D-Erythrose 4-phosphate + D-Xylulose 5-phosphate <=> D-Fructose 6-phosphate + D-Glyceraldehyde 3-phosphate. D-Fructose 6-phosphate + D-Glyceraldehyde 3-phosphate <=> D-Erythrose 4-phosphate + D-Xylulose 5-phosphate (R01067, EC 2.2.1.1). Catalysed by transketolase: tkt.
Step 9: D-Fructose 6-phosphate <=> alpha-D-Glucose 6-phosphate. alpha-D-Glucose 6-phosphate <=> D-Fructose 6-phosphate (R13199, EC 5.3.1.9). Catalysed by glucose-6-phosphate isomerase: pgi (HMPREF9231_0314).
Step 10: alpha-D-Glucose 6-phosphate <=> beta-D-Glucose 6-phosphate (R02739, EC 5.3.1.9). Catalysed by glucose-6-phosphate isomerase: pgi.

Further reactions
* D-arabino-Hex-3-ulose 6-phosphate <=> D-Fructose 6-phosphate (R05339, EC 5.3.1.27). Catalysed by 6-phospho-3-hexuloisomerase: HMPREF9231_0283.
* D-Fructose 1,6-bisphosphate <=> D-Glyceraldehyde 3-phosphate. D-Fructose 1,6-bisphosphate <=> Glycerone phosphate + D-Glyceraldehyde 3-phosphate (R01068, EC 4.1.2.13). Catalysed by fructose-bisphosphate aldolase, class II: fbaA (HMPREF9231_1338).
* D-Ribose 5-phosphate <=> 5-Phospho-alpha-D-ribose 1-diphosphate. ATP + D-Ribose 5-phosphate <=> AMP + 5-Phospho-alpha-D-ribose 1-diphosphate (R01049, EC 2.7.6.1). Catalysed by ribose-phosphate pyrophosphokinase: prs (HMPREF9231_0378), prs (HMPREF9231_0708).
* D-Xylulose 5-phosphate => D-Glyceraldehyde 3-phosphate. D-Xylulose 5-phosphate + Orthophosphate <=> Acetyl phosphate + D-Glyceraldehyde 3-phosphate + H2O (R01621, EC 4.1.2.9). Catalysed by xylulose-5-phosphate/fructose-6-phosphate phosphoketolase: xfp (HMPREF9231_0974).
* alpha-D-Glucose 6-phosphate <=> beta-D-Fructose 6-phosphate (R02740, EC 5.3.1.9). Catalysed by glucose-6-phosphate isomerase: pgi.
* D-Gluconic acid => 6-Phospho-D-gluconate. ATP + D-Gluconic acid <=> ADP + 6-Phospho-D-gluconate (R01737, EC 2.7.1.12). Catalysed by gluconokinase: aroK (HMPREF9231_1260).
* D-Ribose <=> D-Ribose 5-phosphate. ATP + D-Ribose <=> ADP + D-Ribose 5-phosphate (R01051, EC 2.7.1.15). Catalysed by ribokinase: HMPREF9231_0080, HMPREF9231_0377.
* alpha-D-Ribose 1-phosphate <=> D-Ribose 5-phosphate (R01057, EC 5.4.2.2). Catalysed by phosphoglucomutase: pgm (HMPREF9231_1168).
* 2-Deoxy-D-ribose 5-phosphate <=> D-Glyceraldehyde 3-phosphate. 2-Deoxy-D-ribose 5-phosphate <=> D-Glyceraldehyde 3-phosphate + Acetaldehyde (R01066, EC 4.1.2.4). Catalysed by deoxyribose-phosphate aldolase: deoC (HMPREF9231_0152).
* Deoxyribose <=> 2-Deoxy-D-ribose 5-phosphate. 2-Deoxy-D-ribose 5-phosphate + ADP <=> Deoxyribose + ATP (R02750, EC 2.7.1.15, 2.7.1.229). Catalysed by ribokinase: HMPREF9231_0080, HMPREF9231_0377; deoxyribokinase: rbsK (HMPREF9231_0149).

Name of this pathway: Pentose phosphate pathway - Gardnerella vaginalis HMP9231
KEGG pathway gvh00030
Class: Metabolism > Carbohydrate metabolism

Modules complete in this genome
* Pentose phosphate pathway (Pentose phosphate cycle) (M00004)
* PRPP biosynthesis, ribose-5P => PRPP (M00005)
* Pentose phosphate pathway, oxidative phase, glucose-6P => ribulose-5P (M00006)
* Pentose phosphate pathway, non-oxidative phase, fructose-6P => ribose-5P (M00007)
